IMP biosynthesis via de novo pathway in Modestobacter muralis

Class: Purine metabolism. Proteins placed by automatic annotation (unreviewed entries).

Sub-pathway: IMP from 5-formamido-1-(5-phospho-D-ribosyl)imidazole-4-carboxamide
Step 1 of 1: IMP cyclohydrolase (EC 3.5.4.10); phosphoribosylaminoimidazolecarboxamide formyltransferase (EC 2.1.2.3). Genes: purH (GCU67_17725, A0A6P0EZT4)
  IMP + H2O = 5-formamido-1-(5-phospho-D-ribosyl)imidazole-4-carboxamide [RHEA:18445]
  (6R)-10-formyltetrahydrofolate + 5-amino-1-(5-phospho-beta-D-ribosyl)imidazole-4-carboxamide = 5-formamido-1-(5-phospho-D-ribosyl)imidazole-4-carboxamide + (6S)-5,6,7,8-tetrahydrofolate [RHEA:22192]

Sub-pathway: N(1)-(5-phospho-D-ribosyl)glycinamide from 5-phospho-alpha-D-ribose 1-diphosphate
Step 1 of 2: amidophosphoribosyltransferase (EC 2.4.2.14). Genes: purF (GCU67_04430, A0A6P0H334)
  5-phospho-beta-D-ribosylamine + L-glutamate + diphosphate = 5-phospho-alpha-D-ribose 1-diphosphate + L-glutamine + H2O [RHEA:14905]
Step 2 of 2: phosphoribosylamine--glycine ligase (EC 6.3.4.13). Genes: purD (GCU67_04500, A0A6P0EQQ2)
  5-phospho-beta-D-ribosylamine + glycine + ATP = N(1)-(5-phospho-beta-D-ribosyl)glycinamide + ADP + phosphate + H(+) [RHEA:17453]

Sub-pathway: N(2)-formyl-N(1)-(5-phospho-D-ribosyl)glycinamide from N(1)-(5-phospho-D-ribosyl)glycinamide (10-formyl THF route)
Step 1 of 1: phosphoribosylglycinamide formyltransferase 1 (EC 2.1.2.2). Genes: purN (GCU67_17720, A0A6P0EY54)
  N(1)-(5-phospho-beta-D-ribosyl)glycinamide + (6R)-10-formyltetrahydrofolate = N(2)-formyl-N(1)-(5-phospho-beta-D-ribosyl)glycinamide + (6S)-5,6,7,8-tetrahydrofolate + H(+) [RHEA:15053]

Sub-pathway: 5-amino-1-(5-phospho-D-ribosyl)imidazole from N(2)-formyl-N(1)-(5-phospho-D-ribosyl)glycinamide
Step 1 of 2: phosphoribosylformylglycinamidine synthase (EC 6.3.5.3). Genes: purS (GCU67_04465, A0A6P0ERG4), purL (GCU67_04455, A0A6P0H4L2)
  N(2)-formyl-N(1)-(5-phospho-beta-D-ribosyl)glycinamide + L-glutamine + ATP + H2O = 2-formamido-N(1)-(5-O-phospho-beta-D-ribosyl)acetamidine + L-glutamate + ADP + phosphate + H(+) [RHEA:17129]
Step 1 of 2: phosphoribosylformylglycinamidine synthase (EC 6.3.5.3); glutaminase (EC 3.5.1.2). Genes: purQ (GCU67_04460, A0A6P0H644)
  N(2)-formyl-N(1)-(5-phospho-beta-D-ribosyl)glycinamide + L-glutamine + ATP + H2O = 2-formamido-N(1)-(5-O-phospho-beta-D-ribosyl)acetamidine + L-glutamate + ADP + phosphate + H(+) [RHEA:17129]
  L-glutamine + H2O = L-glutamate + NH4(+) [RHEA:15889]
Step 2 of 2: phosphoribosylformylglycinamidine cyclo-ligase (EC 6.3.3.1). Genes: purM (GCU67_04425, A0A6P0H4B4)
  2-formamido-N(1)-(5-O-phospho-beta-D-ribosyl)acetamidine + ATP = 5-amino-1-(5-phospho-beta-D-ribosyl)imidazole + ADP + phosphate + H(+) [RHEA:23032]

Sub-pathway: 5-amino-1-(5-phospho-D-ribosyl)imidazole-4-carboxylate from 5-amino-1-(5-phospho-D-ribosyl)imidazole (N5-CAIR route)
Step 1 of 2: 5-(carboxyamino)imidazole ribonucleotide synthase (EC 6.3.4.18). Genes: purK (GCU67_18045, A0A6P0EYT4)
  5-amino-1-(5-phospho-beta-D-ribosyl)imidazole + hydrogencarbonate + ATP = 5-carboxyamino-1-(5-phospho-D-ribosyl)imidazole + ADP + phosphate + 2 H(+) [RHEA:19317]
Step 2 of 2: 5-(carboxyamino)imidazole ribonucleotide mutase (EC 5.4.99.18). Genes: purE (GCU67_18050, A0A6P0HD31)
  5-carboxyamino-1-(5-phospho-D-ribosyl)imidazole + H(+) = 5-amino-1-(5-phospho-D-ribosyl)imidazole-4-carboxylate [RHEA:13193]

Sub-pathway: 5-amino-1-(5-phospho-D-ribosyl)imidazole-4-carboxamide from 5-amino-1-(5-phospho-D-ribosyl)imidazole-4-carboxylate
Step 1 of 2: phosphoribosylaminoimidazolesuccinocarboxamide synthase (EC 6.3.2.6). Genes: purC (GCU67_04475, A0A6P0EP80)
  5-amino-1-(5-phospho-D-ribosyl)imidazole-4-carboxylate + L-aspartate + ATP = (2S)-2-[5-amino-1-(5-phospho-beta-D-ribosyl)imidazole-4-carboxamido]succinate + ADP + phosphate + 2 H(+) [RHEA:22628]
Step 2 of 2: adenylosuccinate lyase (EC 4.3.2.2). Genes: GCU67_04480 (A0A6P0ERJ8)
  N(6)-(1,2-dicarboxyethyl)-AMP = fumarate + AMP [RHEA:16853]
  (2S)-2-[5-amino-1-(5-phospho-beta-D-ribosyl)imidazole-4-carboxamido]succinate = 5-amino-1-(5-phospho-beta-D-ribosyl)imidazole-4-carboxamide + fumarate [RHEA:23920]

Sub-pathway: formate from 10-formyl-5,6,7,8-tetrahydrofolate
Step 1 of 1: formyltetrahydrofolate deformylase (EC 3.5.1.10). Genes: purU (GCU67_02275, A0A6P0EN55), purU (GCU67_02525, A0A6P0ENA0)
  (6R)-10-formyltetrahydrofolate + H2O = (6S)-5,6,7,8-tetrahydrofolate + formate + H(+) [RHEA:19833]
